Organism: Coffea canephora
Source: MapMan bin assignment (PLAZA 5.0)

Genes assigned to this bin (3):
- Cc00_g15710
- Cc00_g28090
- Cc06_g13150

MapMan bin: Photosynthesis > calvin cycle > ribulose-1,5-bisphosphat carboxylase/oxygenase (RuBisCo) activity > RuBisCo heterodimer > small subunit
Identifier: 1.2.1.1.2
Parent bin: Photosynthesis > calvin cycle > ribulose-1,5-bisphosphat carboxylase/oxygenase (RuBisCo) activity > RuBisCo heterodimer
